Organism: Physcomitrium patens
Source: MapMan bin assignment (MapMan 3, cosmoss V1.6)

Genes assigned to this bin (65):
Pp1s122_131V6.1 Pp1s33_205V6.2 Pp1s119_47V6.2 Pp1s65_246V6.1 Pp1s314_15V6.1 Pp1s245_92V6.1 Pp1s47_136V6.1 Pp1s47_191V6.1 Pp1s5205_2V6.1 Pp1s312_22V6.1 Pp1s297_16V6.3 Pp1s3_17V6.1 Pp1s187_23V6.2 Pp1s199_40V6.1 Pp1s132_148V6.1 Pp1s77_308V6.1 Pp1s23_303V6.1 Pp1s211_92V6.2 Pp1s279_43V6.2 Pp1s360_36V6.1 Pp1s279_43V6.1 Pp1s5_176V6.1 Pp1s211_92V6.1 Pp1s240_55V6.1 Pp1s297_16V6.1
Pp1s230_19V6.1 Pp1s105_62V6.1 Pp1s293_8V6.1 Pp1s297_16V6.2 Pp1s77_57V6.1 Pp1s300_58V6.1 Pp1s51_239V6.1 Pp1s114_7V6.1 Pp1s100_134V6.1 Pp1s167_70V6.1 Pp1s107_87V6.1 Pp1s25_30V6.1 Pp1s79_71V6.1 Pp1s4_9V6.1 Pp1s211_67V6.1 Pp1s119_47V6.1 Pp1s240_55V6.2 Pp1s14_432V6.2 Pp1s399_23V6.1 Pp1s25_30V6.2 Pp1s387_41V6.1 Pp1s51_97V6.1 Pp1s51_97V6.2 Pp1s187_23V6.1 Pp1s74_201V6.1
Pp1s211_92V6.3 Pp1s9_272V6.1 Pp1s138_69V6.1 Pp1s20_397V6.1 Pp1s90_46V6.1 Pp1s230_19V6.2 Pp1s333_39V6.1 Pp1s213_89V6.1 Pp1s32_181V6.1 Pp1s49_168V6.1 Pp1s33_205V6.1 Pp1s114_7V6.2 Pp1s432_1V6.1 Pp1s166_89V6.1 Pp1s14_432V6.1

MapMan bin: transport > amino acids
Identifier: 34.3
Parent bin: transport
